Organism: Microvirga tunisiensis. Proteins placed by automatic annotation (unreviewed entries).

Sub-pathway: cob(II)yrinate a,c-diamide from precorrin-2 (aerobic route)
Step 9 of 10: hydrogenobyrinic acid a,c-diamide synthase (glutamine-hydrolyzing) (EC 6.3.5.9). Genes: cobB (FS320_13220, A0A5N7MH16)
  hydrogenobyrinate + 2 L-glutamine + 2 ATP + 2 H2O = hydrogenobyrinate a,c-diamide + 2 L-glutamate + 2 ADP + 2 phosphate + 2 H(+) [RHEA:12544]

Sub-pathway: cob(II)yrinate a,c-diamide from sirohydrochlorin (anaerobic route)
Step 6 of 10: cobalt-precorrin-5B (C(1))-methyltransferase (EC 2.1.1.195). Genes: cbiD (FS320_13210, A0A5N7MGG3)
  Co-precorrin-5B + S-adenosyl-L-methionine = Co-precorrin-6A + S-adenosyl-L-homocysteine [RHEA:26285]

Sub-pathway: adenosylcobalamin from cob(II)yrinate a,c-diamide
Step 2 of 7: corrinoid adenosyltransferase (EC 2.5.1.17). Genes: FS320_26385 (A0A5N7MP10)
  2 cob(II)yrinate a,c diamide + reduced [electron-transfer flavoprotein] + 2 ATP = 2 adenosylcob(III)yrinate a,c-diamide + 2 triphosphate + oxidized [electron-transfer flavoprotein] + 3 H(+) [RHEA:11528]
  2 cob(II)alamin + reduced [electron-transfer flavoprotein] + 2 ATP = 2 adenosylcob(III)alamin + 2 triphosphate + oxidized [electron-transfer flavoprotein] + 3 H(+) [RHEA:28671]
Step 2 of 7: corrinoid adenosyltransferase (EC 2.5.1.17). Genes: cobO (FS320_13145, A0A5N7MH58)
  2 cob(II)alamin + reduced [electron-transfer flavoprotein] + 2 ATP = 2 adenosylcob(III)alamin + 2 triphosphate + oxidized [electron-transfer flavoprotein] + 3 H(+) [RHEA:28671]
  2 cob(II)yrinate a,c diamide + reduced [electron-transfer flavoprotein] + 2 ATP = 2 adenosylcob(III)yrinate a,c-diamide + 2 triphosphate + oxidized [electron-transfer flavoprotein] + 3 H(+) [RHEA:11528]
Step 5 of 7: adenosylcobinamide-phosphate guanylyltransferase (EC 2.7.7.62); adenosylcobinamide kinase (EC 2.7.1.156). Genes: cobU (FS320_12380, A0A5N7MG30)
  adenosylcob(III)inamide phosphate + GTP + H(+) = adenosylcob(III)inamide-GDP + diphosphate [RHEA:22712]
  adenosylcob(III)inamide + ATP = adenosylcob(III)inamide phosphate + ADP + H(+) [RHEA:15769]
  adenosylcob(III)inamide + GTP = adenosylcob(III)inamide phosphate + GDP + H(+) [RHEA:15765]
Step 7 of 7: adenosylcobinamide-GDP ribazoletransferase (EC 2.7.8.26). Genes: cobS (FS320_34295, A0A5N7MSM6)
  alpha-ribazole + adenosylcob(III)inamide-GDP = adenosylcob(III)alamin + GMP + H(+) [RHEA:16049]
  alpha-ribazole 5'-phosphate + adenosylcob(III)inamide-GDP = adenosylcob(III)alamin 5'-phosphate + GMP + H(+) [RHEA:23560]

Not placed at a step:
Member: threonine-phosphate decarboxylase (EC 4.1.1.81). Genes: FS320_13130 (A0A5N7MGL7)
  O-phospho-L-threonine + H(+) = (R)-1-aminopropan-2-yl phosphate + CO2 [RHEA:11492]
Other members. Genes: FS320_13180 (A0A5N7MGN0), cobQ (FS320_13140, A0A5N7MGW8), FS320_13190 (A0A5N7MGY0), cbiE (FS320_13195, A0A5N7MH69), cobM (FS320_13205, A0A5N7MHE9), FS320_13175 (A0A5N7MJ11), cobD (FS320_13135, A0A5N7MQ85), cobJ (FS320_13185, A0A5N7MQ95)

Pathway: adenosylcobalamin biosynthesis (cofactor biosynthesis) in Microvirga tunisiensis.
